Pathway: ATP-dependent chromatin remodeling - Montipora foliosa
KEGG pathway mfoo03082
Organism: Montipora foliosa (Eukaryotes > Animals > other Eumetazoa > Cnidarians)
Projected from a reference pathway through KEGG orthologs, so not all of it need apply to this organism.
Only part of this genome's gene assignments is listed here.
Class: Genetic Information Processing > Chromosome

[Genes]
- 137993196: DNA polymerase epsilon subunit 3 [K02326; EC 2.7.7.7]
- 137999662: RuvB-like protein 1 [K04499; EC 5.6.2.4]
- 137985665: ubiquitin carboxyl-terminal hydrolase L5 [K05610; EC 3.4.19.12]
- 138010871: LOW QUALITY PROTEIN: actin-15B-like [K05692]
- 137976776: histone deacetylase 2-like [K06067; EC 3.5.1.98]
- 137967917: transformation/transcription domain-associated protein [K08874]
- 137978584: transcription factor YY [K09201]
- 137996672: histone-binding protein RBBP4 [K10752]
- 137991164: histone H2A-like [K11251]
- 137978882: histone acetyltransferase HTATIP [K11304; EC 2.3.1.48]
- 138012403: enhancer of polycomb-like protein [K11322]
- 137972994: DNA methyltransferase 1-associated protein 1 [K11324]
- 137969497: RuvB-like protein 2 [K11338; EC 5.6.2.3]
- 138000438: mortality factor 4-like protein 1 [K11339]
- 137998023: YEATS domain-containing protein 4 [K11341]
- 137975627: MRG-binding protein [K11343]
- 137996633: chromatin modification-related protein EAF6 [K11344]
- 137992701: methyl-CpG-binding domain protein 2 [K11590]
- 137973438: SWI/SNF-related matrix-associated actin-dependent regulator of chromatin subfamily A member 2/4 [K11647; EC 5.6.2.-]
- 137975714: SWI/SNF-related matrix-associated actin-dependent regulator of chromatin subfamily B member 1 [K11648]
- 138012549: SWI/SNF-related matrix-associated actin-dependent regulator of chromatin subfamily C [K11649]
- 138013053: SWI/SNF-related matrix-associated actin-dependent regulator of chromatin subfamily D [K11650]
- 137967336: SWI/SNF-related matrix-associated actin-dependent regulator of chromatin subfamily E member 1 [K11651]
- 138003694: actin-like protein 6B [K11652]
- 137999569: SWI/SNF-related matrix-associated actin-dependent regulator of chromatin subfamily A member 5 [K11654; EC 5.6.2.-]
- 137979895: bromodomain adjacent to zinc finger domain protein 1A [K11655]
- 138003313: chromatin accessibility complex protein 1 [K11656]
- 137979317: metastasis-associated protein MTA [K11660]
- 138007856: actin-related protein 6 [K11662]
- 137986690: zinc finger HIT domain-containing protein 1 [K11663]
- 137980359: chromatin-remodeling ATPase INO80 [K11665; EC 5.6.2.-]
- 138013235: INO80 complex subunit C [K11667]
- 138012838: INO80 complex subunit D [K11668]
- 137984016: nuclear factor related to kappa-B-binding protein [K11671]
- 137984753: actin-related protein 5 [K11672]
- 137969582: actin-related protein 8 [K11673]
- 138004024: nucleosome-remodeling factor 38 kDa subunit [K11726; EC 3.6.1.1]
- 138010337: protein polybromo-1 [K11757]
- 137979028: zinc finger protein DPF3-like isoform X1 [K13196]
- 138001506: protein SSXT [K15623]
- 137984357: BRG1-associated factor 45A [K22197]
- 137992140: transcriptional repressor p66 [K23194]
- 137975321: cyclin-dependent kinase 2-associated protein 1 [K26454]
